A KEGG organism pathway
Organism: Daphnia carinata (Eukaryotes > Animals > other Arthropods > Crustaceans)
Derived from the reference map by orthology, which does not show that the pathway is active here.
Only part of this genome's gene assignments is listed here.

## Genes
Egfr (130698241): epidermal growth factor receptor [K04361; EC 2.7.10.1]
130686859: charged multivesicular body protein 7 [K15053]
Ist1 (130697413): vacuolar protein sorting-associated protein IST1 [K19476]

This pathway is Virion - Hepatitis viruses - Daphnia carinata.
KEGG pathway dcar03272
Class: Genetic Information Processing > Information processing in viruses
